One subsystem of EMBL GEMs Wohlfahrtiimonas chitiniclastica BM Y, a genome-scale metabolic model of Wohlfahrtiimonas chitiniclastica BM Y: 26 reactions and 13 genes.
The model file names no subsystems; reactions are grouped by the subsystem or pathway that their identifiers have in BiGG, VMH, KEGG or MetaCyc, so a group may be only a fragment of its pathway.

1. Calcium (Ca+2) transport out via proton antiport (periplasm)
   Calcium [cytosol] + H+ [periplasm] -> H+ [cytosol] + Calcium [periplasm]
   Genes: WP_008316461.1

2. Chloride transport out via proton antiport (2:1) (periplasm)
   H+ [cytosol] + 2 Chloride [periplasm] -> 2 Chloride [cytosol] + H+ [periplasm]

3. Copper transport in via permease (no H+)
   Cu2+ [periplasm] -> Cu2+ [cytosol]

4. Fe-enterobactin transport via ABC system (periplasm), EC 3.6.3.34
   ATP [cytosol] + H2O [cytosol] + Fe-enterobactin [periplasm] -> ADP [cytosol] + Fe-enterobactin [cytosol] + H+ [cytosol] + Phosphate [cytosol]

5. Fe-enterobactin reduction (Fe(III)-unloading)
   FADH2 + 2 Fe-enterobactin -> 2 Enterochelin + FAD + 2 Fe2+ + 2 H+  (cytosol)

6. Iron (Fe+2) transport out via proton antiport (periplasm)
   Fe2+ [cytosol] + H+ [periplasm] -> H+ [cytosol] + Fe2+ [periplasm]
   Genes: WP_063455734.1

7. Iron (II) transport via ABC system (periplasm)
   ATP [cytosol] + H2O [cytosol] + Fe2+ [periplasm] -> ADP [cytosol] + Fe2+ [cytosol] + H+ [cytosol] + Phosphate [cytosol]
   Genes: WP_063455760.1

8. Enterochelin transport (secretion periplasm)
   Enterochelin [periplasm] + H+ [periplasm] -> H+ [cytosol] + Enterochelin [extracellular space]
   Genes: WP_008316148.1 or WP_063455461.1

9. Magnesium (+2) transport in via diffusion
   Magnesium [periplasm] -> Magnesium [cytosol]
   Genes: B9T10_RS00725 [WP_063455761_1]

10. Manganese (Mn+2) transport out via proton antiport (periplasm)
   Mn2+ [cytosol] + H+ [periplasm] -> H+ [cytosol] + Mn2+ [periplasm]
   Genes: WP_063455734.1

11. Sodium proton antiporter (H:NA is 2) (periplasm)
   Sodium [cytosol] + 2 H+ [periplasm] -> 2 H+ [cytosol] + Sodium [periplasm]
   Genes: nhaA [WP_008315184_1]

12. Sodium transport out via proton antiport (cytoplasm to periplasm)
   Sodium [cytosol] + H+ [periplasm] -> H+ [cytosol] + Sodium [periplasm]
   Genes: WP_008316461.1

13. Ammonia reversible transport (periplasm)
   Ammonium [periplasm] <-> Ammonium [cytosol]
   Genes: none (spontaneous)

14. Phosphate reversible transport via symport (periplasm)
   H+ [periplasm] + Phosphate [periplasm] <-> H+ [cytosol] + Phosphate [cytosol]
   Genes: B9T10_RS06895 [WP_008315732_1]

15. Phosphate transport via ABC system (uptake, periplasm), EC 3.6.3.27
   ATP [cytosol] + H2O [cytosol] + Phosphate [periplasm] -> ADP [cytosol] + H+ [cytosol] + 2 Phosphate [cytosol]
   Genes: WP_008316148.1 and pstC [WP_008316150_1] and pstB [WP_008316153_1] and WP_018122399.1

16. Salmochelin S4 Fe III transport via ABC system periplasm
   ATP [cytosol] + H2O [cytosol] + Salmochelin-S4-Fe-III [periplasm] -> ADP [cytosol] + H+ [cytosol] + Phosphate [cytosol] + Salmochelin-S4-Fe-III [cytosol]

17. Salmochelin S4 Fe III reduction Fe III unloading
   FADH2 + 2 Salmochelin-S4-Fe-III -> FAD + 2 Fe2+ + 2 H+ + 2 Salmochelin-S4  (cytosol)

18. Salmochelin S4 transport secretion periplasm
   H+ [periplasm] + Salmochelin-S4 [periplasm] -> H+ [cytosol] + Salmochelin-S4 [extracellular space]

19. Sulfate transport in via proton symport (periplasm to cytoplasm)
   H+ [periplasm] + Sulfate [periplasm] -> H+ [cytosol] + Sulfate [cytosol]

20. Zinc (Zn+2) transport out via proton antiport (periplasm)
   Zinc [cytosol] + H+ [periplasm] -> H+ [cytosol] + Zinc [periplasm]
   Genes: WP_063455734.1

21. Cobalt (Co+2) transport out via proton antiport (periplasm)
   Co2+ [cytosol] + H+ [periplasm] -> H+ [cytosol] + Co2+ [periplasm]
   Genes: WP_063455734.1

22. Cobalt transport in via permease (no H+)
   Co2+ [periplasm] -> Co2+ [cytosol]
   Genes: B9T10_RS00725 [WP_063455761_1]

23. Potassium transport in via proton symport (periplasm)
   H+ [periplasm] + Potassium [periplasm] -> H+ [cytosol] + Potassium [cytosol]
   Genes: trkA [WP_039949882_1] or (B9T10_RS06350 [WP_008315883_1] and trkA [WP_039949882_1])

24. Potassium transport out via proton antiport (periplasm)
   Potassium [cytosol] + H+ [periplasm] -> H+ [cytosol] + Potassium [periplasm]
   Genes: WP_008316461.1

25. Nickle (Ni+2) transport out via proton antiport (periplasm)
   Nickel [cytosol] + H+ [periplasm] -> H+ [cytosol] + Nickel [periplasm]
   Genes: WP_063455734.1

26. Nickel (+2) transport in via permease (no H+)
   Nickel [periplasm] -> Nickel [cytosol]
   Genes: B9T10_RS00725 [WP_063455761_1]

Subsystem: Inorganic Ion Transport and Metabolism